Glyma.18G301500 targets
Glycine max, PlantRegMap

Method: promoter motif matches that lie in conserved elements or pass the FunTFBS conservation filter

Targets with a functional binding site (FunTFBS) (20):
Glyma.11G113100, Glyma.06G138100, Glyma.12G122100, Glyma.U005100, Glyma.18G293500, Glyma.19G166600, Glyma.18G200100, Glyma.02G161100, Glyma.15G136400, Glyma.04G226700, Glyma.15G245600, Glyma.06G182500, Glyma.07G148900, Glyma.20G205800, Glyma.09G026000, Glyma.20G128500, Glyma.14G129600, Glyma.11G154800, Glyma.04G147500, Glyma.12G227000

Targets with a motif in a conserved element (111):
Glyma.01G208800, Glyma.02G219800, Glyma.08G355600, Glyma.09G067800, Glyma.07G129000, Glyma.16G106400, Glyma.01G098200, Glyma.12G005200, Glyma.02G250200, Glyma.18G018300, Glyma.20G012100, Glyma.11G198500, Glyma.19G215200, Glyma.04G056400, Glyma.17G050100, Glyma.13G157200, Glyma.12G049300, Glyma.14G094700, Glyma.02G007900, Glyma.15G270100, Glyma.10G136300, Glyma.13G080000, Glyma.11G053300, Glyma.14G128200, Glyma.01G088300,
Glyma.11G068000, Glyma.20G186500, Glyma.14G066400, Glyma.13G192200, Glyma.17G099800, Glyma.17G255000, Glyma.05G020000, Glyma.13G346100, Glyma.18G166200, Glyma.19G223700, Glyma.14G170400, Glyma.03G212000, Glyma.05G027000, Glyma.14G069700, Glyma.03G148500, Glyma.15G028200, Glyma.16G020100, Glyma.02G142100, Glyma.14G056000, Glyma.08G297700, Glyma.01G219000, Glyma.09G074500, Glyma.10G016100, Glyma.18G146700, Glyma.01G098300,
Glyma.19G094100, Glyma.07G000300, Glyma.05G051000, Glyma.17G205800, Glyma.11G122000, Glyma.13G248700, Glyma.10G233500, Glyma.05G097700, Glyma.17G186000, Glyma.03G195800, Glyma.01G133300, Glyma.17G121500, Glyma.15G145000, Glyma.08G279800, Glyma.07G241000, Glyma.06G221600, Glyma.01G055100, Glyma.20G062900, Glyma.20G192900, Glyma.06G217700, Glyma.18G248600, Glyma.18G084900, Glyma.08G078000, Glyma.08G353700, Glyma.03G060000,
Glyma.05G122900, Glyma.02G140400, Glyma.03G208500, Glyma.02G140300, Glyma.14G167800, Glyma.11G138500, Glyma.18G019300, Glyma.15G004600, Glyma.14G067700, Glyma.11G109800, Glyma.01G175700, Glyma.08G164300, Glyma.11G238000, Glyma.04G222800, Glyma.10G257900, Glyma.08G048000, Glyma.05G091100, Glyma.13G341300, Glyma.07G175300, Glyma.10G199500, Glyma.17G147100, Glyma.02G170700, Glyma.12G116800, Glyma.13G234700, Glyma.10G205400,
Glyma.09G094100, Glyma.11G098100, Glyma.15G263000, Glyma.10G179100, Glyma.01G188900, Glyma.08G150000, Glyma.08G008200, Glyma.20G190800, Glyma.12G046900, Glyma.06G086600, Glyma.15G230500
